RNA degradation - Helicobacter ailurogastricus
KEGG pathway hail03018
Organism: Helicobacter ailurogastricus (Prokaryotes > Bacteria > Campylobacterota > Helicobacter)
Genes are placed on KEGG's reference pathway by orthology. The organism may not use every step.
Class: Genetic Information Processing > Folding, sorting and degradation

## Genes
* ASB7_02990: hypothetical protein [K08311; EC 3.6.1.-]
* eno (ASB7_12400): enolase [K01689; EC 4.2.1.11]
* pnp (ASB7_02710): polyribonucleotide nucleotidyltransferase [K00962; EC 2.7.7.8]
* rhpA (ASB7_03170): DEAD-box ATP-dependent RNA helicase RhpA [K05592; EC 5.6.2.7]
* rho (ASB7_08160): transcription termination factor Rho [K03628]
* rny (ASB7_05510): ribonuclease Y [K18682; EC 3.1.-.-]
* rnj (ASB7_12220): ribonuclease J [K12574; EC 3.1.-.-]
* dnaK (ASB7_14740): chaperone protein DnaK [K04043]
* ASB7_07630: hypothetical protein [K04077; EC 5.6.1.7]
* ASB7_10860: hypothetical protein [K00937; EC 2.7.4.1]
